GDP-alpha-D-mannose biosynthesis in Ascoidea rubescens DSM 1968

Class: Nucleotide-sugar biosynthesis. Proteins placed by automatic annotation (unreviewed entries).

Sub-pathway: alpha-D-mannose 1-phosphate from D-fructose 6-phosphate
Step 1 of 2: mannose-6-phosphate isomerase (EC 5.3.1.8). Genes: ASCRUDRAFT_80849 (A0A1D2VHR9)
  D-mannose 6-phosphate = D-fructose 6-phosphate [RHEA:12356]
Step 2 of 2: phosphomannomutase (EC 5.4.2.8). Genes: ASCRUDRAFT_68328 (A0A1D2VRW4)
  alpha-D-mannose 1-phosphate = D-mannose 6-phosphate [RHEA:11140]

Sub-pathway: GDP-alpha-D-mannose from alpha-D-mannose 1-phosphate (GTP route)
Step 1 of 1: mannose-1-phosphate guanylyltransferase (EC 2.7.7.13). Genes: ASCRUDRAFT_8931 (A0A1D2VEX8)
  alpha-D-mannose 1-phosphate + GTP + H(+) = GDP-alpha-D-mannose + diphosphate [RHEA:15229]
